IMP biosynthesis via salvage pathway in Micromonospora chokoriensis

Class: Purine metabolism. Proteins placed by automatic annotation (unreviewed entries).

Sub-pathway: IMP from hypoxanthine
Step 1 of 1: hypoxanthine phosphoribosyltransferase (EC 2.4.2.8). Genes: GA0070612_1547 (A0A1C4VL66)
  GMP + diphosphate = guanine + 5-phospho-alpha-D-ribose 1-diphosphate [RHEA:25424]
  IMP + diphosphate = hypoxanthine + 5-phospho-alpha-D-ribose 1-diphosphate [RHEA:17973]
